# Sulfur relay system - Qipengyuania flava
KEGG pathway efv04122
Organism: Qipengyuania flava (Prokaryotes > Bacteria > Alphaproteobacteria > Qipengyuania)
Projected from a reference pathway through KEGG orthologs, so not all of it need apply to this organism.
Class: Genetic Information Processing > Folding, sorting and degradation

Ubiquitin and ubiquitin-like proteins (Ubls) are signalling messengers that control many cellular functions, such as cell proliferation, apoptosis, and DNA repair. It is suggested that Ub-protein modification evolved from prokaryotic sulfurtransfer systems. Molybdenum cofactor (Moco) and thiamin are sulfur-containing cofactors whose biosynthesis includes a key sulfur transfer step that uses unique sulfur carrier proteins, MoaD and ThiS. Ubiquitin, MoaD, and ThiS are all structurally related proteins whose C-termini are activated through adenylation by homologous E1-like enzymes. s2T biosynthesis may share similar chemistry with Moco and thiamin synthesis. In Saccharomyces cerevisiae, Urm1 and Uba4 function as part of a ubl protein conjugation system, though they have sequence homology to bacterial sulfur-transfer enzymes and the ability to function in sulfur transfer.

[Interactions and regulation (reference wiring, genes placed by orthology)]
  CHH26_11855 [iscS]/CHH26_11860 [iscS] activates sseA.
  CHH26_11170 [moaD] binds CHH26_03460 [moeB].
  CHH26_11170 [moaD] activates CHH26_11165 [MOCS2B].
  CHH26_11855 [iscS]/CHH26_11860 [iscS] activates CHH26_03460 [moeB].

[Genes]
  CHH26_11855: aminotransferase [K04487; EC 2.8.1.7]
  CHH26_11860: aminotransferase [K04487; EC 2.8.1.7]
  sseA (CHH26_05015): 3-mercaptopyruvate sulfurtransferase [K01011; EC 2.8.1.1, 2.8.1.2]
  CHH26_01390: tRNA 2-thiouridine(34) synthase MnmA [K00566; EC 2.8.1.13]
  CHH26_11165: molybdopterin converting factor [K03635; EC 2.8.1.12]
  moaA (CHH26_13760): GTP 3',8-cyclase MoaA [K03639; EC 4.1.99.22]
  CHH26_11170: molybdopterin synthase sulfur carrier subunit [K03636]
  CHH26_03460: molybdopterin biosynthesis protein MoeB [K21029; EC 2.7.7.80]
  moaC (CHH26_09885): cyclic pyranopterin monophosphate synthase MoaC [K03637; EC 4.6.1.17]
  moaB (CHH26_07550): molybdenum cofactor biosynthesis protein B [K03638; EC 2.7.7.75]
